Autophagy - yeast - Bipolaris zeicola
KEGG pathway bze04138
Organism: Bipolaris zeicola (Eukaryotes > Fungi > Ascomycetes > Dothideomycetes)
Genes are placed on KEGG's reference pathway by orthology. The organism may not use every step.
Class: Cellular Processes > Transport and catabolism

Interactions and regulation (reference wiring, genes placed by orthology)
- COCCADRAFT_29560 [KRAS]/COCCADRAFT_80731 [KRAS]/COCCADRAFT_8777 [KRAS] activates COCCADRAFT_108052 [PKA]/COCCADRAFT_2530 [PKA].
- COCCADRAFT_108052 [PKA]/COCCADRAFT_2530 [PKA] indirectly inhibits COCCADRAFT_100877 [ULK2] and COCCADRAFT_22925 [ATG13] by phosphorylation.
- COCCADRAFT_22925 [ATG13] activates COCCADRAFT_100215 [ATG9], COCCADRAFT_100877 [ULK2] and COCCADRAFT_8101 [ATG17].
- COCCADRAFT_100877 [ULK2] activates COCCADRAFT_100215 [ATG9] and COCCADRAFT_101495 [ATG2] by phosphorylation.
- COCCADRAFT_101495 [ATG2] activates COCCADRAFT_100215 [ATG9] and COCCADRAFT_104903 [WIPI1_2].
- COCCADRAFT_100215 [ATG9] binds COCCADRAFT_30750 [ATG27] and COCCADRAFT_86329 [ATG11].
- COCCADRAFT_100215 [ATG9] activates COCCADRAFT_104903 [WIPI1_2].
- COCCADRAFT_8101 [ATG17] activates COCCADRAFT_100215 [ATG9].
- COCCADRAFT_96756 [RAPTOR] binds COCCADRAFT_9478 [MTOR].
- COCCADRAFT_39517 [MLST8] binds COCCADRAFT_9478 [MTOR].
- The complex of COCCADRAFT_100877 [ULK2] + COCCADRAFT_6817 [SNF1] + COCCADRAFT_4850 [SAK1] activates COCCADRAFT_6817 [SNF1] by phosphorylation.
- COCCADRAFT_6817 [SNF1] indirectly activates COCCADRAFT_100877 [ULK2].
- COCCADRAFT_26538 [ACTR2] group (COCCADRAFT_26538 [ACTR2], COCCADRAFT_96160 [ACTR3], COCCADRAFT_10095 [ARPC5], COCCADRAFT_21698 [ARPC4], COCCADRAFT_25876 [ARPC3], COCCADRAFT_23426 [ARPC1A_B], COCCADRAFT_36036 [ARPC2]) activates COCCADRAFT_86329 [ATG11].
- COCCADRAFT_110465 [SPT]/COCCADRAFT_5787 [SPT]/COCCADRAFT_80608 [SPT] inhibits the complex of COCCADRAFT_96756 [RAPTOR] + COCCADRAFT_9478 [MTOR] + COCCADRAFT_39517 [MLST8].
- The complex of COCCADRAFT_96756 [RAPTOR] + COCCADRAFT_9478 [MTOR] + COCCADRAFT_39517 [MLST8] activates COCCADRAFT_23282 [SCH9] by phosphorylation.
- The complex of COCCADRAFT_96756 [RAPTOR] + COCCADRAFT_9478 [MTOR] + COCCADRAFT_39517 [MLST8] inhibits COCCADRAFT_22925 [ATG13] by phosphorylation.
- COCCADRAFT_23282 [SCH9] inhibits COCCADRAFT_10040 [RIM15].
- The complex of COCCADRAFT_83891 [EIF2AK4] + COCCADRAFT_24926 [EIF2S1] + COCCADRAFT_96756 [RAPTOR] + COCCADRAFT_9478 [MTOR] + COCCADRAFT_39517 [MLST8] inhibits COCCADRAFT_83891 [EIF2AK4] by phosphorylation.
- COCCADRAFT_83891 [EIF2AK4] activates COCCADRAFT_24926 [EIF2S1] by phosphorylation.
- The complex of COCCADRAFT_35784 [IGBP1] + COCCADRAFT_96756 [RAPTOR] + COCCADRAFT_9478 [MTOR] + COCCADRAFT_39517 [MLST8] + COCCADRAFT_4062 [PPP2C] activates COCCADRAFT_35784 [IGBP1] by phosphorylation.
- COCCADRAFT_35784 [IGBP1] activates COCCADRAFT_4062 [PPP2C].
- COCCADRAFT_4062 [PPP2C] indirectly inhibits COCCADRAFT_100877 [ULK2] by dephosphorylation.
- COCCADRAFT_8691 [BECN] binds COCCADRAFT_7314 [PIK3C3].
- COCCADRAFT_7314 [PIK3C3] activates 1-Phosphatidyl-D-myo-inositol by phosphorylation.
- COCCADRAFT_5957 [IPMK] indirectly inhibits 1-Phosphatidyl-1D-myo-inositol 3-phosphate.
- 1-Phosphatidyl-1D-myo-inositol 3-phosphate activates COCCADRAFT_104903 [WIPI1_2].
- COCCADRAFT_109921 [PIK3R4] activates COCCADRAFT_7314 [PIK3C3].
- COCCADRAFT_37906 [MTMR6_7_8] activates 1-Phosphatidyl-1D-myo-inositol 3-phosphate by dephosphorylation.
- COCCADRAFT_36786 [IP6K] indirectly inhibits 1-Phosphatidyl-1D-myo-inositol 3-phosphate.
- COCCADRAFT_10325 [ATG7] activates COCCADRAFT_87478 [ATG12] and COCCADRAFT_32428 [GABARAP].
- COCCADRAFT_47592 [ATG10L] activates COCCADRAFT_87478 [ATG12].
- COCCADRAFT_87186 [ATG5] binds COCCADRAFT_87478 [ATG12].
- The complex of COCCADRAFT_87478 [ATG12] + COCCADRAFT_87186 [ATG5] indirectly activates COCCADRAFT_32428 [GABARAP].
- The complex of COCCADRAFT_87478 [ATG12] + COCCADRAFT_87186 [ATG5] activates COCCADRAFT_83419 [ATG3].
- COCCADRAFT_83419 [ATG3] activates COCCADRAFT_32428 [GABARAP].
- COCCADRAFT_37 [ATG4] activates COCCADRAFT_32428 [GABARAP].
- COCCADRAFT_37 [ATG4] inhibits the complex of Phosphatidylethanolamine + COCCADRAFT_32428 [GABARAP].

Genes
- COCCADRAFT_29560: hypothetical protein [K07827]
- COCCADRAFT_80731: hypothetical protein [K07827]
- COCCADRAFT_8777: hypothetical protein [K07827]
- COCCADRAFT_108052: hypothetical protein [K04345; EC 2.7.11.11]
- COCCADRAFT_2530: hypothetical protein [K04345; EC 2.7.11.11]
- COCCADRAFT_4850: hypothetical protein [K21157; EC 2.7.11.1]
- COCCADRAFT_6817: hypothetical protein [K12761; EC 2.7.11.1]
- COCCADRAFT_100877: hypothetical protein [K08269; EC 2.7.11.1]
- COCCADRAFT_22925: hypothetical protein [K08331]
- COCCADRAFT_8101: hypothetical protein [K08329]
- COCCADRAFT_100215: hypothetical protein [K17907]
- COCCADRAFT_101495: hypothetical protein [K17906]
- COCCADRAFT_104903: hypothetical protein [K17908]
- COCCADRAFT_30750: hypothetical protein [K21141]
- COCCADRAFT_86329: hypothetical protein [K08330]
- COCCADRAFT_26538: hypothetical protein [K17260]
- COCCADRAFT_96160: hypothetical protein [K18584]
- COCCADRAFT_23426: hypothetical protein [K05757]
- COCCADRAFT_36036: hypothetical protein [K05758]
- COCCADRAFT_25876: hypothetical protein [K05756]
- COCCADRAFT_21698: hypothetical protein [K05755]
- COCCADRAFT_10095: hypothetical protein [K05754]
- COCCADRAFT_23282: hypothetical protein [K19800; EC 2.7.11.1]
- COCCADRAFT_110465: hypothetical protein [K00654; EC 2.3.1.50]
- COCCADRAFT_5787: hypothetical protein [K00654; EC 2.3.1.50]
- COCCADRAFT_80608: hypothetical protein [K00654; EC 2.3.1.50]
- COCCADRAFT_96756: hypothetical protein [K07204]
- COCCADRAFT_9478: hypothetical protein [K07203; EC 2.7.11.1]
- COCCADRAFT_39517: hypothetical protein [K08266]
- COCCADRAFT_35784: hypothetical protein [K17606]
- COCCADRAFT_4062: hypothetical protein [K04382; EC 3.1.3.16]
- COCCADRAFT_10040: hypothetical protein [K12767; EC 2.7.11.36]
- COCCADRAFT_83891: hypothetical protein [K16196; EC 2.7.11.1]
- COCCADRAFT_24926: hypothetical protein [K03237]
- COCCADRAFT_35470: hypothetical protein [K06655; EC 2.7.11.22]
- COCCADRAFT_24439: hypothetical protein [K21197]
- COCCADRAFT_32428: hypothetical protein [K08341]
- COCCADRAFT_8691: hypothetical protein [K08334]
- COCCADRAFT_109921: hypothetical protein [K08333; EC 2.7.11.1]
- COCCADRAFT_7314: hypothetical protein [K00914; EC 2.7.1.137]
- COCCADRAFT_5957: hypothetical protein [K00915; EC 2.7.1.140, 2.7.1.151]
- COCCADRAFT_36786: hypothetical protein [K07756; EC 2.7.4.21]
- COCCADRAFT_37906: hypothetical protein [K18083; EC 3.1.3.64, 3.1.3.95]
- COCCADRAFT_87478: hypothetical protein [K08336]
- COCCADRAFT_10325: hypothetical protein [K08337]
- COCCADRAFT_47592: hypothetical protein [K17888]
- COCCADRAFT_87186: hypothetical protein [K08339]
- COCCADRAFT_83419: hypothetical protein [K08343]
- COCCADRAFT_37: hypothetical protein [K08342; EC 3.4.22.-]
- COCCADRAFT_4499: hypothetical protein [K08502]
- COCCADRAFT_10133: hypothetical protein [K08493]
- COCCADRAFT_35846: hypothetical protein [K08516]
- COCCADRAFT_110603: hypothetical protein [K06027; EC 3.6.4.6]
- COCCADRAFT_9678: hypothetical protein [K15296]
- COCCADRAFT_109265: hypothetical protein [K07897; EC 3.6.5.2]
- COCCADRAFT_31635: hypothetical protein [K20195]
- COCCADRAFT_7577: hypothetical protein [K20179]
- COCCADRAFT_105988: hypothetical protein [K20180]
- COCCADRAFT_4926: hypothetical protein [K20181]
- COCCADRAFT_33982: hypothetical protein [K20182]
- COCCADRAFT_33048: hypothetical protein [K20177]
- COCCADRAFT_9086: hypothetical protein [K20178]
- COCCADRAFT_34477: hypothetical protein [K20183]
- COCCADRAFT_24715: hypothetical protein [K20184]
- COCCADRAFT_109421: hypothetical protein [K12479]
- COCCADRAFT_37286: hypothetical protein [K01381; EC 3.4.23.25]
- COCCADRAFT_8417: hypothetical protein [K01381; EC 3.4.23.25]
- COCCADRAFT_92376: hypothetical protein [K01381; EC 3.4.23.25]
- COCCADRAFT_22934: hypothetical protein [K01336; EC 3.4.21.48, 3.4.21.-]
- COCCADRAFT_38174: hypothetical protein [K01336; EC 3.4.21.48, 3.4.21.-]
- COCCADRAFT_38791: hypothetical protein [K01336; EC 3.4.21.48, 3.4.21.-]
- COCCADRAFT_40219: hypothetical protein [K01336; EC 3.4.21.48, 3.4.21.-]
- COCCADRAFT_84133: hypothetical protein [K01336; EC 3.4.21.48, 3.4.21.-]
- COCCADRAFT_102338: hypothetical protein [K17900; EC 3.1.1.3]
- COCCADRAFT_32902: hypothetical protein [K17900; EC 3.1.1.3]
- COCCADRAFT_4011: hypothetical protein [K06902]
- COCCADRAFT_91344: hypothetical protein [K06902]
- COCCADRAFT_32342: hypothetical protein [K14209]
- COCCADRAFT_98049: hypothetical protein [K14209]
